Solute transport > porins > outer membrane porin (OEP24)
Sorghum bicolor, MapMan bin assignment (PLAZA 5.0)

Identifier: 24.4.4
Parent bin: Solute transport > porins

Genes assigned to this bin (1):
- LOC8061386 (outer envelope pore protein 24, chloroplastic)
